Ethanolamine degradation in Brevibacillus nitrificans

Class: Amine and polyamine degradation. Proteins placed by automatic annotation (unreviewed entries).

Member: ethanolamine ammonia-lyase (EC 4.3.1.7). Genes: eutB (EDM59_27610, A0A3M8CUI9), eutC (EDM59_27605, A0A3M8CVD0)
  ethanolamine = acetaldehyde + NH4(+) [RHEA:15313]
